Pathway: Tyrosine metabolism - Podospora bellae-mahoneyi
KEGG pathway pbel00350
Organism: Podospora bellae-mahoneyi (Eukaryotes > Fungi > Ascomycetes > Sordariomycetes)
Derived from the reference map by orthology, which does not show that the pathway is active here.
Only part of this genome's gene assignments is listed here.
Class: Metabolism > Amino acid metabolism

Tyrosine degradation, tyrosine => homogentisate (module M00044, partly present)
1) L-Tyrosine => 3-(4-Hydroxyphenyl)pyruvate. L-Tyrosine + 2-Oxoglutarate <=> 3-(4-Hydroxyphenyl)pyruvate + L-Glutamate (R00734, EC 2.6.1.1, 2.6.1.5, 2.6.1.57, 2.6.1.9). Catalysed by histidinol-phosphate aminotransferase: HIS5 (QC761_122590); aromatic amino acid aminotransferase I / 2-aminoadipate transaminase: ARO8_2 (QC761_109500); aspartate aminotransferase, cytoplasmic: aat2 (QC761_301780); aspartate aminotransferase, mitochondrial: AAT1 (QC761_311290). Alternatively: L-Tyrosine + H2O + Oxygen <=> 3-(4-Hydroxyphenyl)pyruvate + Ammonia + Hydrogen peroxide (R00729, EC 1.4.3.2). Catalysed by L-amino-acid oxidase: QC761_608520.
2) 3-(4-Hydroxyphenyl)pyruvate => Homogentisate. 3-(4-Hydroxyphenyl)pyruvate + Oxygen <=> Homogentisate + CO2 (R02521, EC 1.13.11.27). Catalysed by 4-hydroxyphenylpyruvate dioxygenase: QC761_308470.
3) Homogentisate => 4-Maleylacetoacetate. Homogentisate + Oxygen <=> 4-Maleylacetoacetate (R02519, EC 1.13.11.5). Catalysed by homogentisate 1,2-dioxygenase: QC761_121290, QC761_403440.
4) 4-Maleylacetoacetate => 4-Fumarylacetoacetate. Reaction R03181.
5) 4-Fumarylacetoacetate => Acetoacetate + Fumarate. Acetoacetate + Fumarate <=> 4-Fumarylacetoacetate + H2O (R01364, EC 3.7.1.2). Catalysed by fumarylacetoacetase: QC761_404110.

Further reactions
L-Tyrosine => 3,4-Dihydroxy-L-phenylalanine. L-Tyrosine + Oxygen <=> 3,4-Dihydroxy-L-phenylalanine + H2O (R00731, EC 1.14.18.1). Catalysed by tyrosinase: QC761_105740, QC761_108060, QC761_115850, QC761_118030, QC761_121700, QC761_300460, QC761_300971, QC761_506690, QC761_507480, QC761_510090, QC761_510410, QC761_602370, QC761_603730, QC761_610120, QC761_610400, QC761_700690.
3,4-Dihydroxyphenylacetate => Homovanillate. S-Adenosyl-L-methionine + 3,4-Dihydroxyphenylacetate <=> S-Adenosyl-L-homocysteine + Homovanillate (R03304, EC 2.1.1.6). Catalysed by catechol O-methyltransferase: QC761_607870.
5,6-Dihydroxyindole => Indole-5,6-quinone. 2 5,6-Dihydroxyindole + Oxygen <=> 2 Indole-5,6-quinone + 2 H2O (R04884, EC 1.14.18.1). Catalysed by tyrosinase: QC761_105740, QC761_108060, QC761_115850, QC761_118030, QC761_121700, QC761_300460, QC761_300971, QC761_506690, QC761_507480, QC761_510090, QC761_510410, QC761_602370, QC761_603730, QC761_610120, QC761_610400, QC761_700690.
Tyramine => 4-Hydroxyphenylacetaldehyde. Tyramine + H2O + Oxygen <=> 4-Hydroxyphenylacetaldehyde + Ammonia + Hydrogen peroxide (R02382, EC 1.4.3.21, 1.4.3.4). Catalysed by monoamine oxidase: QC761_403920; primary-amine oxidase: AMO1 (QC761_404140), QC761_504820, QC761_507980, QC761_509740.
2,5-Dihydroxybenzoate => Maleylpyruvate. 2,5-Dihydroxybenzoate + Oxygen <=> Maleylpyruvate (R02656, EC 1.13.11.4). Catalysed by gentisate 1,2-dioxygenase: QC761_121750.
3-Fumarylpyruvate => Pyruvate + Fumarate. 3-Fumarylpyruvate + H2O <=> Fumarate + Pyruvate (R01085, EC 3.7.1.5). Catalysed by acylpyruvate hydrolase: QC761_104240.
L-Tyrosine => Dopaquinone. 3,4-Dihydroxy-L-phenylalanine + L-Tyrosine + Oxygen <=> Dopaquinone + 3,4-Dihydroxy-L-phenylalanine + H2O (R02078, EC 1.14.18.1). Catalysed by tyrosinase: QC761_105740, QC761_108060, QC761_115850, QC761_118030, QC761_121700, QC761_300460, QC761_300971, QC761_506690, QC761_507480, QC761_510090, QC761_510410, QC761_602370, QC761_603730, QC761_610120, QC761_610400, QC761_700690.
2,4-Dihydroxyhept-2-enedioate => Succinate semialdehyde. Succinate semialdehyde + Pyruvate <=> 2,4-Dihydroxyhept-2-enedioate (R01647, EC 4.1.2.52). Catalysed by 4-hydroxy-2-oxoheptanedioate aldolase: QC761_111940.
Succinate semialdehyde => Succinate. Succinate semialdehyde + NAD+ + H2O <=> Succinate + NADH + H+ (R00713, EC 1.2.1.16). Catalysed by succinate-semialdehyde dehydrogenase / glutarate-semialdehyde dehydrogenase: UGA2 (QC761_101980).
Succinate semialdehyde => Succinate. Succinate semialdehyde + NADP+ + H2O <=> Succinate + NADPH + H+ (R00714, EC 1.2.1.16, 1.2.1.79). Catalysed by succinate-semialdehyde dehydrogenase / glutarate-semialdehyde dehydrogenase: UGA2.
Dopamine => 3,4-Dihydroxyphenylacetaldehyde. Dopamine + H2O + Oxygen <=> 3,4-Dihydroxyphenylacetaldehyde + Ammonia + Hydrogen peroxide (R04300, EC 1.4.3.21, 1.4.3.4). Catalysed by monoamine oxidase: QC761_403920; primary-amine oxidase: AMO1, QC761_504820, QC761_507980, QC761_509740.
Dopamine => 3-Methoxytyramine. S-Adenosyl-L-methionine + Dopamine <=> S-Adenosyl-L-homocysteine + 3-Methoxytyramine (R04301, EC 2.1.1.6). Catalysed by catechol O-methyltransferase: QC761_607870.
3-Methoxytyramine => 3-Methoxy-4-hydroxyphenylacetaldehyde. 3-Methoxytyramine + H2O + Oxygen <=> 3-Methoxy-4-hydroxyphenylacetaldehyde + Hydrogen peroxide + Ammonia (R04890, EC 1.4.3.4). Catalysed by monoamine oxidase: QC761_403920.
L-Noradrenaline => 3,4-Dihydroxymandelaldehyde. L-Noradrenaline + H2O + Oxygen <=> 3,4-Dihydroxymandelaldehyde + Ammonia + Hydrogen peroxide (R02532, EC 1.4.3.4). Catalysed by monoamine oxidase: QC761_403920.
3,4-Dihydroxymandelate <=> 3-Methoxy-4-hydroxymandelate. S-Adenosyl-L-methionine + 3,4-Dihydroxymandelate <=> S-Adenosyl-L-homocysteine + 3-Methoxy-4-hydroxymandelate (R04887, EC 2.1.1.6). Catalysed by catechol O-methyltransferase: QC761_607870.
L-Noradrenaline => L-Normetanephrine. S-Adenosyl-L-methionine + L-Noradrenaline <=> S-Adenosyl-L-homocysteine + L-Normetanephrine (R02534, EC 2.1.1.6). Catalysed by catechol O-methyltransferase: QC761_607870.
L-Normetanephrine => 3-Methoxy-4-hydroxyphenylglycolaldehyde. L-Normetanephrine + H2O + Oxygen <=> 3-Methoxy-4-hydroxyphenylglycolaldehyde + Ammonia + Hydrogen peroxide (R04893, EC 1.4.3.4). Catalysed by monoamine oxidase: QC761_403920.
L-Adrenaline => 3,4-Dihydroxymandelaldehyde. L-Adrenaline + H2O + Oxygen <=> 3,4-Dihydroxymandelaldehyde + Methylamine + Hydrogen peroxide (R02919, EC 1.4.3.4). Catalysed by monoamine oxidase: QC761_403920.
L-Adrenaline => L-Metanephrine. S-Adenosyl-L-methionine + L-Adrenaline <=> S-Adenosyl-L-homocysteine + L-Metanephrine (R02920, EC 2.1.1.6). Catalysed by catechol O-methyltransferase: QC761_607870.
L-Metanephrine => 3-Methoxy-4-hydroxyphenylglycolaldehyde. L-Metanephrine + H2O + Oxygen <=> 3-Methoxy-4-hydroxyphenylglycolaldehyde + Hydrogen peroxide + Methylamine (R04894, EC 1.4.3.4). Catalysed by monoamine oxidase: QC761_403920.
3,4-Dihydroxyphenylethyleneglycol <=> 3,4-Dihydroxymandelaldehyde. 3,4-Dihydroxyphenylethyleneglycol + NAD+ <=> 3,4-Dihydroxymandelaldehyde + NADH + H+ (R04880, EC 1.1.1.1). Catalysed by S-(hydroxymethyl)glutathione dehydrogenase / alcohol dehydrogenase: FDH1_1 (QC761_202190); alcohol dehydrogenase, propanol-preferring: ADH1_1 (QC761_122350), ADH1_2 (QC761_307460).
3,4-Dihydroxyphenylethyleneglycol => 3-Methoxy-4-hydroxyphenylethyleneglycol. S-Adenosyl-L-methionine + 3,4-Dihydroxyphenylethyleneglycol <=> S-Adenosyl-L-homocysteine + 3-Methoxy-4-hydroxyphenylethyleneglycol (R04881, EC 2.1.1.6). Catalysed by catechol O-methyltransferase: QC761_607870.
